A KEGG organism pathway
Organism: Citrobacter rodentium (Prokaryotes > Bacteria > Enterobacteria > Citrobacter)
Derived from the reference map by orthology, which does not show that the pathway is active here.

Reaction sequence 1
(1) 5-Phospho-alpha-D-ribose 1-diphosphate <=> 1-(5-Phospho-D-ribosyl)-ATP. 1-(5-Phospho-D-ribosyl)-ATP + Diphosphate <=> ATP + 5-Phospho-alpha-D-ribose 1-diphosphate (R01071, EC 2.4.2.17). Catalysed by ATP phosphoribosyltransferase: hisG (ROD_21571).
(2) 1-(5-Phospho-D-ribosyl)-ATP => Phosphoribosyl-AMP. 1-(5-Phospho-D-ribosyl)-ATP + H2O <=> Phosphoribosyl-AMP + Diphosphate (R04035, EC 3.6.1.31). Catalysed by phosphoribosyl-AMP cyclohydrolase / phosphoribosyl-ATP pyrophosphohydrolase: hisI (ROD_21641).
(3) Phosphoribosyl-AMP => 5-(5-Phospho-D-ribosylaminoformimino)-1-(5-phosphoribosyl)-imidazole-4-carboxamide. Phosphoribosyl-AMP + H2O <=> 5-(5-Phospho-D-ribosylaminoformimino)-1-(5-phosphoribosyl)-imidazole-4-carboxamide (R04037, EC 3.5.4.19). Catalysed by phosphoribosyl-AMP cyclohydrolase / phosphoribosyl-ATP pyrophosphohydrolase: hisI.
(4) 5-(5-Phospho-D-ribosylaminoformimino)-1-(5-phosphoribosyl)-imidazole-4-carboxamide <=> N-(5'-Phospho-D-1'-ribulosylformimino)-5-amino-1-(5''-phospho-D-ribosyl)-4-imidazolecarboxamide (R04640, EC 5.3.1.16). Catalysed by phosphoribosylformimino-5-aminoimidazole carboxamide ribotide isomerase: hisA (ROD_21621).
(5) N-(5'-Phospho-D-1'-ribulosylformimino)-5-amino-1-(5''-phospho-D-ribosyl)-4-imidazolecarboxamide => D-erythro-1-(Imidazol-4-yl)glycerol 3-phosphate. N-(5'-Phospho-D-1'-ribulosylformimino)-5-amino-1-(5''-phospho-D-ribosyl)-4-imidazolecarboxamide + L-Glutamine <=> D-erythro-1-(Imidazol-4-yl)glycerol 3-phosphate + 1-(5'-Phosphoribosyl)-5-amino-4-imidazolecarboxamide + L-Glutamate (R04558, EC 4.3.2.10). Catalysed by imidazole glycerol-phosphate synthase subunit HisF: hisF (ROD_21631); imidazole glycerol-phosphate synthase subunit HisH: hisH (ROD_21611).
(6) D-erythro-1-(Imidazol-4-yl)glycerol 3-phosphate => 3-(Imidazol-4-yl)-2-oxopropyl phosphate. D-erythro-1-(Imidazol-4-yl)glycerol 3-phosphate <=> 3-(Imidazol-4-yl)-2-oxopropyl phosphate + H2O (R03457, EC 4.2.1.19). Catalysed by imidazoleglycerol-phosphate dehydratase / histidinol-phosphatase: hisB (ROD_21601).
(7) 3-(Imidazol-4-yl)-2-oxopropyl phosphate <=> L-Histidinol phosphate. L-Histidinol phosphate + 2-Oxoglutarate <=> 3-(Imidazol-4-yl)-2-oxopropyl phosphate + L-Glutamate (R03243, EC 2.6.1.9). Catalysed by histidinol-phosphate aminotransferase: hisC (ROD_21591).
(8) L-Histidinol phosphate => L-Histidinol. L-Histidinol phosphate + H2O <=> L-Histidinol + Orthophosphate (R03013, EC 3.1.3.15). Catalysed by imidazoleglycerol-phosphate dehydratase / histidinol-phosphatase: hisB.
(9) L-Histidinol => L-Histidinal. L-Histidinol + NAD+ <=> L-Histidinal + NADH + H+ (R03012, EC 1.1.1.23). Catalysed by histidinol dehydrogenase: hisD (ROD_21581).
(10) L-Histidinal => L-Histidine. L-Histidinal + H2O + NAD+ <=> L-Histidine + NADH + H+ (R01163, EC 1.1.1.23). Catalysed by histidinol dehydrogenase: hisD.

Reaction sequence 2 (genes listed for only part of it)
(1) L-Histidine => Urocanate. L-Histidine <=> Urocanate + Ammonia (R01168, EC 4.3.1.3). Catalysed by histidine ammonia-lyase: hutH (ROD_07731).
(2) Urocanate => 4-Imidazolone-5-propanoate. 4-Imidazolone-5-propanoate <=> Urocanate + H2O (R02914, EC 4.2.1.49). Catalysed by urocanate hydratase: hutU (ROD_07721).
(3) 4-Imidazolone-5-propanoate => N-Formimino-L-glutamate. 4-Imidazolone-5-propanoate + H2O <=> N-Formimino-L-glutamate (R02288, EC 3.5.2.7). Catalysed by imidazolonepropionase: hutI (ROD_07691).
(4) N-Formimino-L-glutamate => N-Formyl-L-glutamate. Reaction R02286. No gene is listed for this step.
(5) N-Formyl-L-glutamate => L-Glutamate. Reaction R00525. No gene is listed for this step.
- Alternative to steps 4-5: N-Formimino-L-glutamate => L-Glutamate. N-Formimino-L-glutamate + H2O <=> L-Glutamate + Formamide (R02285, EC 3.5.3.8). Catalysed by formiminoglutamase: hutG (ROD_07701).

Further reactions
- L-Glutamate + L-Cysteine => gamma-L-Glutamyl-L-cysteine. ATP + L-Glutamate + L-Cysteine <=> ADP + Orthophosphate + gamma-L-Glutamyl-L-cysteine (R00894, EC 6.3.2.2). Catalysed by glutamate---cysteine ligase: gshA (ROD_31231).

The pathway described above: Histidine metabolism - Citrobacter rodentium
KEGG pathway cro00340
Class: Metabolism > Amino acid metabolism

Modules complete in this genome
- Histidine biosynthesis, PRPP => histidine (M00026)
- Histidine degradation, histidine => N-formiminoglutamate => glutamate (M00045)
